# Protein modification > lipidation > Cys-linked S-acylation

Organism: Secale cereale
Source: MapMan bin assignment (PLAZA 5.0)

Protein modification > lipidation > Cys-linked S-acylation > protein S-acyltransferase (5):
GWHGASIY019717, GWHGASIY024979, GWHGASIY031369, GWHGASIY034715, GWHGASIY035920

Identifier: 18.3.3
Parent bin: Protein modification > lipidation
Child terms with annotated genes: Protein modification > lipidation > Cys-linked S-acylation > protein S-acyltransferase (5)
